Organism: Arabidopsis thaliana
Source: MapMan bin assignment (MapMan store resource 532)

Genes assigned to this bin (1):
- AT4G30310 (FGGY family of carbohydrate kinase)

MapMan bin: Coenzyme metabolism > FMN/FAD biosynthesis > ribitol kinase
Identifier: 7.10.1
Parent bin: Coenzyme metabolism > FMN/FAD biosynthesis
